Organism: Ceratophyllum demersum
Source: MapMan bin assignment (PLAZA 5.0)

Subunit alpha (3):
CDE12G0933, CDE04G0977, CDE12G0240

Subunit beta2 (4):
CDE02G1776, CDE05G1801, CDE05G0005, CDE04G2098

Subunit epsilon (2):
CDE02G1412, CDE06G2577

Cargo adaptor F-subcomplex (9):
CDE02G0294, CDE04G1484, CDE04G3634, CDE06G0721, CDE06G2840, CDE07G1600, CDE07G1838, CDE09G0115, CDE11G0570

MapMan bin: Vesicle trafficking > Golgi-ER retrograde trafficking > Coat protein I (COPI) coatomer machinery > coat protein complex
Identifier: 22.2.1.1
Parent bin: Vesicle trafficking > Golgi-ER retrograde trafficking > Coat protein I (COPI) coatomer machinery
Child terms with annotated genes: Vesicle trafficking > Golgi-ER retrograde trafficking > Coat protein I (COPI) coatomer machinery > coat protein complex > subunit alpha (3); Vesicle trafficking > Golgi-ER retrograde trafficking > Coat protein I (COPI) coatomer machinery > coat protein complex > subunit beta2 (4); Vesicle trafficking > Golgi-ER retrograde trafficking > Coat protein I (COPI) coatomer machinery > coat protein complex > subunit epsilon (2); Vesicle trafficking > Golgi-ER retrograde trafficking > Coat protein I (COPI) coatomer machinery > coat protein complex > cargo adaptor F-subcomplex (9)
